One subsystem of Path2Models BMID000000141799, a genome-scale metabolic model of Pan troglodytes: 5 reactions and 3 genes.
The model assigns no subsystems; reactions are grouped by the KEGG pathway of their KEGG reaction, so a group may be only a fragment of its pathway. Arrows are two-way because the pipeline did not curate directions.

reaction | equation | compartment | EC | gene rule | PMID
Biotinyl-5'-AMP:apo-[carboxylase] ligase (AMP-forming) | H(+) + AMP + Holo-[carboxylase] <=> biotinyl-5'-AMP + Apo-[carboxylase] | intracellular | 6.3.4.10, 6.3.4.11, 6.3.4.15, 6.3.4.9 | HLCS | -
biotin:CoA ligase (AMP-forming) | H(+) + ATP + biotin <=> diphosphate(3-) + biotinyl-5'-AMP | intracellular | 6.2.1.11, 6.3.4.10, 6.3.4.11, 6.3.4.15, 6.3.4.9 | HLCS | -
glutaryl-[acp]-methyl-ester:malonyl-[acyl-carrier protein] C-acyltransferase (decarboxylating) | CO(2) + holo-[acyl-carrier protein] + 3-Ketopimeloyl-[acp] methyl ester <=> carboxyacetyl-[acyl-carrier protein] + Glutaryl-[acp] methyl ester | intracellular | 2.3.1.179, 2.3.1.41 | OXSM | -
malonyl-[acyl-carrier protein]-methyl-ester:malonyl-[acyl-carrier protein] C-acyltransferase | CO(2) + holo-[acyl-carrier protein] + 3-Ketoglutaryl-[acp] methyl ester <=> carboxyacetyl-[acyl-carrier protein] + Malonyl-[acp] methyl ester | intracellular | 2.3.1.179, 2.3.1.41 | OXSM | -
N6-D-Biotinyl-L-lysine amidohydrolase | H2O + Biocytin <=> biotin + L-lysinium(1+) | intracellular | 3.5.1.12 | BTD | -

Genes: HLCS, OXSM, BTD

Subsystem: Biotin metabolism